Organism: Methanosarcina vacuolata Z-761. Proteins placed by automatic annotation (unreviewed entries).

Member: geranylgeranylglycerol-phosphate geranylgeranyltransferase (EC 2.5.1.42). Genes: MSVAZ_0765 (A0A0E3Q3M7)
  sn-3-O-(geranylgeranyl)glycerol 1-phosphate + (2E,6E,10E)-geranylgeranyl diphosphate = 2,3-bis-O-(geranylgeranyl)-sn-glycerol 1-phosphate + diphosphate [RHEA:18109]
Member: sn-glycerol-1-phosphate dehydrogenase (EC 1.1.1.261). Genes: egsA (MSVAZ_0644, A0A0E3Q2U7)
  sn-glycerol 1-phosphate + NAD(+) = dihydroxyacetone phosphate + NADH + H(+) [RHEA:21412]
  sn-glycerol 1-phosphate + NADP(+) = dihydroxyacetone phosphate + NADPH + H(+) [RHEA:21416]
Member: phosphoglycerol geranylgeranyltransferase (EC 2.5.1.41). Genes: MSVAZ_3248 (A0A0E3Q9Q5)
  sn-glycerol 1-phosphate + (2E,6E,10E)-geranylgeranyl diphosphate = sn-3-O-(geranylgeranyl)glycerol 1-phosphate + diphosphate [RHEA:23404]
Member: CDP-2,3-bis-(O-geranylgeranyl)-sn-glycerol synthase (EC 2.7.7.67). Genes: carS (MSVAZ_2285, A0A0E3Q7H0)
  2,3-bis-O-(geranylgeranyl)-sn-glycerol 1-phosphate + CTP + H(+) = CDP-2,3-bis-O-(geranylgeranyl)-sn-glycerol + diphosphate [RHEA:25690]
Member: 2,3-bis-O-geranylgeranyl-sn-glycero-phospholipid reductase (EC 1.3.7.11). Genes: MSVAZ_1805 (A0A0E3Q5S4)
  a 2,3-bis-O-phytanyl-sn-glycerol 1-phospholipid + 8 A = a 2,3-bis-O-(geranylgeranyl)-sn-glycerol 1-phospholipid + 8 AH2 [RHEA:64376]
  CDP-2,3-bis-O-(geranylgeranyl)-sn-glycerol + 8 AH2 = CDP-2,3-bis-O-(phytanyl)-sn-glycerol + 8 A [RHEA:84207]
  archaetidylserine + 8 AH2 = 2,3-bis-O-phytanyl-sn-glycero-3-phospho-L-serine + 8 A [RHEA:84215]
  a 2,3-bis-O-phytanyl-sn-glycerol 1-phospholipid + 8 oxidized 2[4Fe-4S]-[ferredoxin] = a 2,3-bis-O-(geranylgeranyl)-sn-glycerol 1-phospholipid + 8 reduced 2[4Fe-4S]-[ferredoxin] + 16 H(+) [RHEA:54324]
  2,3-bis-O-(phytanyl)-sn-glycerol 1-phosphate + 8 oxidized 2[4Fe-4S]-[ferredoxin] = 2,3-bis-O-(geranylgeranyl)-sn-glycerol 1-phosphate + 8 reduced 2[4Fe-4S]-[ferredoxin] + 16 H(+) [RHEA:36159]

Pathway: glycerophospholipid metabolism (membrane lipid metabolism) in Methanosarcina vacuolata Z-761.
